A KEGG organism pathway
Organism: Pongo pygmaeus (Bornean orangutan) (Eukaryotes > Animals > Mammals > Primates)
Projected from a reference pathway through KEGG orthologs, so not all of it need apply to this organism.

Interactions and regulation (reference wiring, genes placed by orthology)
- PEX1 is linked to PEX6 (relation type not given).
- PEX6 is linked to PEX26 (relation type not given).
- PEX7 is linked to PEX5/PEX5L (relation type not given).
- PEX5/PEX5L is linked to PEX14 (relation type not given).
- PEX13 is linked to PEX14 (relation type not given).

Genes
- 129009890: isocitrate dehydrogenase [NADP] cytoplasmic-like [K00031; EC 1.1.1.42]
- IDH2 (129013747): (RefSeq) isocitrate dehydrogenase [NADP], mitochondrial [K00031; EC 1.1.1.42]
- IDH1 (129031684): (RefSeq) isocitrate dehydrogenase [NADP] cytoplasmic [K00031; EC 1.1.1.42]
- XDH (129030807): (RefSeq) xanthine dehydrogenase/oxidase isoform X1 [K00106; EC 1.17.1.4, 1.17.3.2]
- ACOX1 (129016969): (RefSeq) peroxisomal acyl-coenzyme A oxidase 1 isoform X1 [K00232; EC 1.3.3.6]
- ACOX3 (129035138): (RefSeq) peroxisomal acyl-coenzyme A oxidase 3 isoform X1 [K00232; EC 1.3.3.6]
- DDO (129038009): (RefSeq) D-aspartate oxidase isoform X2 [K00272; EC 1.4.3.1]
- DAO (129009767): (RefSeq) D-amino-acid oxidase [K00273; EC 1.4.3.3]
- PIPOX (129017875): (RefSeq) peroxisomal sarcosine oxidase [K00306; EC 1.5.3.1, 1.5.3.7]
- PAOX (129006029): (RefSeq) peroxisomal N(1)-acetyl-spermine/spermidine oxidase isoform X1 [K00308; EC 1.5.3.13]
- PHYH (129006515): (RefSeq) phytanoyl-CoA dioxygenase, peroxisomal isoform X1 [K00477; EC 1.14.11.18]
- CRAT (129043899): (RefSeq) carnitine O-acetyltransferase isoform X1 [K00624; EC 2.3.1.7]
- GNPAT (129011293): (RefSeq) dihydroxyacetone phosphate acyltransferase isoform X1 [K00649; EC 2.3.1.42]
- BAAT (129044183): (RefSeq) bile acid-CoA:amino acid N-acyltransferase [K00659; EC 2.3.1.65, 3.1.2.27, 3.1.2.2]
- 129044494: LOW QUALITY PROTEIN: acyl-coenzyme A amino acid N-acyltransferase 2-like [K00659; EC 2.3.1.65, 3.1.2.27, 3.1.2.2]
- AGPS (129031528): (RefSeq) alkyldihydroxyacetonephosphate synthase, peroxisomal isoform X1 [K00803; EC 2.5.1.26]
- AGXT (129032052): (RefSeq) alanine--glyoxylate aminotransferase isoform X1 [K00830; EC 2.6.1.44, 2.6.1.45, 2.6.1.51]
- MVK (129009649): (RefSeq) mevalonate kinase isoform X1 [K00869; EC 2.7.1.36]
- MLYCD (129015047): (RefSeq) malonyl-CoA decarboxylase, mitochondrial [K01578; EC 4.1.1.9]
- HMGCLL1 (129039336): (RefSeq) 3-hydroxymethyl-3-methylglutaryl-CoA lyase, cytoplasmic isoform X1 [K01640; EC 4.1.3.4]
- HMGCL (129043726): (RefSeq) hydroxymethylglutaryl-CoA lyase, mitochondrial isoform X1 [K01640; EC 4.1.3.4]
- AMACR (129037065): (RefSeq) alpha-methylacyl-CoA racemase isoform X1 [K01796; EC 5.1.99.4]
- ACSL4 (129024308): (RefSeq) long-chain-fatty-acid--CoA ligase 4 isoform X2 [K01897; EC 6.2.1.3]
- ACSL3 (129031387): (RefSeq) fatty acid CoA ligase Acsl3 [K01897; EC 6.2.1.3]
- ACSL1 (129034666): (RefSeq) long-chain-fatty-acid--CoA ligase 1 isoform X1 [K01897; EC 6.2.1.3]
- ACSL6 (129036679): (RefSeq) long-chain-fatty-acid--CoA ligase 6 isoform X1 [K01897; EC 6.2.1.3]
- ACSL5 (129044918): (RefSeq) long-chain-fatty-acid--CoA ligase 5 isoform X1 [K01897; EC 6.2.1.3]
- NUDT12 (129037136): (RefSeq) NAD-capped RNA hydrolase NUDT12 [K03426; EC 3.6.1.22]
- NUDT13 (129045267): (RefSeq) NAD(P)H pyrophosphatase NUDT13, mitochondrial isoform X1 [K03426; EC 3.6.1.22]
- CAT (129008154): (RefSeq) catalase [K03781; EC 1.11.1.6]
- SOD2 (129038833): (RefSeq) superoxide dismutase [Mn], mitochondrial isoform X1 [K04564; EC 1.15.1.1]
- SOD1 (129022379): (RefSeq) superoxide dismutase [Cu-Zn] [K04565; EC 1.15.1.1]
- ABCD1 (129023948): (RefSeq) ATP-binding cassette sub-family D member 1 isoform X2 [K05675; EC 7.6.2.4]
- ABCD2 (129009615): (RefSeq) ATP-binding cassette sub-family D member 2 isoform X1 [K05676; EC 7.6.2.4]
- ABCD3 (129030419): (RefSeq) ATP-binding cassette sub-family D member 3 isoform X1 [K05677; EC 7.6.2.4]
- ABCD4 (129012277): (RefSeq) lysosomal cobalamin transporter ABCD4 isoform X2 [K05678; EC 7.6.2.8]
- CROT (129041429): (RefSeq) peroxisomal carnitine O-octanoyltransferase isoform X1 [K05940; EC 2.3.1.137]
- PEX2 (129042618): peroxin-2 [K06664; EC 2.3.2.27, 2.3.2.36]
- ACAA1 (129032802): (RefSeq) 3-ketoacyl-CoA thiolase, peroxisomal [K07513; EC 2.3.1.16]
- EHHADH (129033789): (RefSeq) peroxisomal bifunctional enzyme isoform X1 [K07514; EC 4.2.1.17, 1.1.1.35, 5.3.3.8]
- PECR (129031689): (RefSeq) peroxisomal trans-2-enoyl-CoA reductase [K07753; EC 1.3.1.38]
- EPHX2 (129043151): (RefSeq) bifunctional epoxide hydrolase 2 isoform X1 [K08726; EC 3.3.2.10, 3.1.3.76]
- SLC27A2 (129013582): (RefSeq) long-chain fatty acid transport protein 2 isoform X1 [K08746; EC 6.2.1.-, 6.2.1.3]
- SCP2 (129036355): (RefSeq) sterol carrier protein 2 isoform X1 [K08764; EC 2.3.1.176]
- ACOX2 (129032448): (RefSeq) peroxisomal acyl-coenzyme A oxidase 2 isoform X1 [K10214; EC 1.17.99.3]
- 129012836: dehydrogenase/reductase SDR family member 4 [K11147; EC 1.1.-.-]
- PRDX5 (129008799): (RefSeq) peroxiredoxin-5, mitochondrial [K11187; EC 1.11.1.24]
- HAO2 (129015927): (RefSeq) 2-Hydroxyacid oxidase 2 isoform X1 [K11517; EC 1.1.3.15]
- HAO1 (129021789): (RefSeq) 2-Hydroxyacid oxidase 1 [K11517; EC 1.1.3.15]
- ACOT8 (129021657): (RefSeq) acyl-coenzyme A thioesterase 8 isoform X1 [K11992; EC 3.1.2.27]
- HACL1 (129033966): (RefSeq) 2-hydroxyacyl-CoA lyase 1 isoform X1 [K12261; EC 4.1.2.63]
- HSD17B4 (129036691): (RefSeq) peroxisomal multifunctional enzyme type 2 [K12405; EC 1.1.1.-, 4.2.1.107, 4.2.1.119]
- 129019632: delta(3,5)-Delta(2,4)-dienoyl-CoA isomerase, mitochondrial [K12663; EC 5.3.3.21]
- 134738847: delta(3,5)-Delta(2,4)-dienoyl-CoA isomerase, mitochondrial [K12663; EC 5.3.3.21]
- DECR2 (129016177): (RefSeq) peroxisomal 2,4-dienoyl-CoA reductase [(3E)-enoyl-CoA-producing] isoform X2 [K13237; EC 1.3.1.124]
- ECI2 (129039606): (RefSeq) enoyl-CoA delta isomerase 2 [K13239; EC 5.3.3.8]
- NOS2 (129018293): (RefSeq) nitric oxide synthase, inducible isoform X1 [K13241; EC 1.14.13.39]
- PMVK (129018607): (RefSeq) phosphomevalonate kinase isoform X1 [K13273; EC 2.7.4.2]
- PRDX1 (129037861): (RefSeq) peroxiredoxin-1 [K13279; EC 1.11.1.24]
- GSTK1 (129039980): (RefSeq) glutathione S-transferase kappa 1 isoform X1 [K13299; EC 2.5.1.18]
- PEX16 (129008331): peroxin-16 [K13335]
- PEX3 (129037987): peroxin-3 [K13336]
- PEX19 (129014140): peroxin-19 [K13337]
- PEX1 (129040042): peroxin-1 [K13338; EC 3.6.4.-]
- PEX6 (129039543): peroxin-6 [K13339; EC 3.6.4.-]
- PEX26 (129023450): peroxin-26 [K13340]
- PEX7 (129038523): peroxin-7 [K13341]
- PEX5 (129010375): peroxin-5 [K13342]
- PEX5L (129032368): peroxin-5 [K13342]
- PEX14 (129008086): peroxin-14 [K13343]
- PEX13 (129030133): peroxin-13 [K13344]
- PEX12 (129016588): peroxin-12 [K13345]
- PEX10 (129010140): peroxin-10 [K13346; EC 2.3.2.27]
- PXMP2 (129010524): peroxisomal membrane protein 2 [K13347]
- MPV17L2 (129020787): protein Mpv17 [K13348]
- MPV17L (129015524): Mpv17-like protein [K13349]
- PXMP4 (129021692): peroxisomal membrane protein 4 [K13350]
- PEX11A (129013738): (RefSeq) peroxisomal membrane protein 11A isoform X1 [K13351]
- PEX11B (129015362): (RefSeq) peroxisomal membrane protein 11B [K13352]
- PEX11G (129020827): (RefSeq) peroxisomal membrane protein 11C isoform X1 [K13353]
- SLC25A17 (129023100): (RefSeq) peroxisomal membrane protein PMP34 isoform X1 [K13354]
- NUDT19 (129020404): (RefSeq) acyl-coenzyme A diphosphatase NUDT19 [K13355; EC 3.6.1.77]
- FAR1 (129007319): (RefSeq) fatty acyl-CoA reductase 1 isoform X1 [K13356; EC 1.2.1.84]
- FAR2 (129009448): (RefSeq) fatty acyl-CoA reductase 2 isoform X1 [K13356; EC 1.2.1.84]
- NUDT7 (129015530): (RefSeq) peroxisomal coenzyme A diphosphatase NUDT7 isoform X1 [K17879; EC 3.6.1.77]

Name of this pathway: Peroxisome - Pongo pygmaeus (Bornean orangutan)
KEGG pathway ppyg04146
Class: Cellular Processes > Transport and catabolism

Peroxisomes are essential organelles that play a key role in redox signalling and lipid homeostasis. They contribute to many crucial metabolic processes such as fatty acid oxidation, biosynthesis of ether lipids and free radical detoxification. The biogenesis of peroxisomes starts with the early peroxins PEX3, PEX16 and PEX19 and proceeds via several steps. The import of membrane proteins into peroxisomes needs PEX19 for recognition, targeting and insertion via docking at PEX3. Matrix proteins in the cytosol are recognized by peroxisomal targeting signals (PTS) and transported to the docking complex at the peroxisomal membrane. Peroxisomes' deficiencies lead to severe and often fatal inherited peroxisomal disorders (PD). PDs are usually classified in two groups. The first group is disorders of peroxisome biogenesis which include Zellweger syndrome, and the second group is single peroxisomal enzyme deficiencies.
